Organism: Colletotrichum salicis. Proteins placed by automatic annotation (unreviewed entries).

Sub-pathway: D-ribose 5-phosphate from beta-D-ribopyranose
Step 2 of 2: ribokinase (EC 2.7.1.15). Genes: CSAL01_08160 (A0A135TSS9)
  D-ribose + ATP = D-ribose 5-phosphate + ADP + H(+) [RHEA:13697]

Pathway: D-ribose degradation (carbohydrate metabolism) in Colletotrichum salicis.
